DNA replication - Neisseria animaloris
KEGG pathway nani03030
Organism: Neisseria animaloris (Prokaryotes > Bacteria > Betaproteobacteria > Neisseria)
Derived from the reference map by orthology, which does not show that the pathway is active here.
Class: Genetic Information Processing > Replication and repair

Genes:
polC_1 (NCTC12227_00283): DNA polymerase III polC-type [K02342; EC 2.7.7.7]
polC_2 (NCTC12227_00472): DNA polymerase III subunit [K02342; EC 2.7.7.7]
dnaQ (NCTC12227_01188): DNA polymerase III subunit epsilon [K02342; EC 2.7.7.7]
dnaE (NCTC12227_01717): DNA polymerase III subunit alpha [K02337; EC 2.7.7.7]
dnaX_1 (NCTC12227_00599): DNA polymerase III subunits gamma and tau [K02343; EC 2.7.7.7]
dnaX_2 (NCTC12227_01256): DNA polymerase III subunit delta' [K02341; EC 2.7.7.7]
holA (NCTC12227_01133): DNA polymerase III subunit delta [K02340; EC 2.7.7.7]
holC (NCTC12227_00377): DNA polymerase III subunit chi [K02339; EC 2.7.7.7]
dnaN (NCTC12227_00002): DNA polymerase III subunit beta [K02338; EC 2.7.7.7]
dnaB (NCTC12227_00689): replicative DNA helicase [K02314; EC 5.6.2.3]
dnaG (NCTC12227_00192): DNA primase [K02316; EC 2.7.7.101]
ssb (NCTC12227_00572): single-stranded DNA binding protein [K03111]
rnhA (NCTC12227_01448): ribonuclease H [K03469; EC 3.1.26.4]
rnhB (NCTC12227_02053): ribonuclease HII [K03470; EC 3.1.26.4]
polA (NCTC12227_02036): DNA polymerase I [K02335; EC 2.7.7.7]
ligA_2 (NCTC12227_00545): DNA ligase [K01972; EC 6.5.1.2]
